Organism: Radiobacillus deserti. Proteins placed by automatic annotation (unreviewed entries).

Member: ribonucleoside-diphosphate reductase (EC 1.17.4.1). Genes: FN924_02785 (A0A516KCT1), FN924_02790 (A0A516KCT7)
  a 2'-deoxyribonucleoside 5'-diphosphate + [thioredoxin]-disulfide + H2O = a ribonucleoside 5'-diphosphate + [thioredoxin]-dithiol [RHEA:23252]

Pathway: DNA replication (genetic information processing) in Radiobacillus deserti.
